A KEGG organism pathway
Organism: Candidatus Kaiserbacteria bacterium NC_groundwater_79_Ag_B-0.1um_58_26 (Prokaryotes > Bacteria > Bacteria incertae sedis > Bacteria candidate phyla)
Genes are placed on KEGG's reference pathway by orthology. The organism may not use every step.

Reactions
- UDP-glucose <=> UDP-glucuronate. UDP-glucose + H2O + 2 NAD+ <=> UDP-glucuronate + 2 NADH + 2 H+ (R00286, EC 1.1.1.22). Catalysed by UDPglucose 6-dehydrogenase: HYS26_04725.
- D-Ribulose 5-phosphate <=> D-Xylulose 5-phosphate (R01529, EC 5.1.3.1). Catalysed by ribulose-phosphate 3-epimerase: HYS26_04500.

This pathway is Pentose and glucuronate interconversions - Candidatus Kaiserbacteria bacterium NC_groundwater_79_Ag_B-0.1um_58_26.
KEGG pathway kbn00040
Class: Metabolism > Carbohydrate metabolism
